A KEGG organism pathway
Organism: Bradyrhizobium pachyrhizi (Prokaryotes > Bacteria > Alphaproteobacteria > Bradyrhizobium)
Projected from a reference pathway through KEGG orthologs, so not all of it need apply to this organism.

Reaction sequence 1
(1) L-Leucine <=> 4-Methyl-2-oxopentanoate. L-Leucine + 2-Oxoglutarate <=> 4-Methyl-2-oxopentanoate + L-Glutamate (R01090, EC 2.6.1.42). Catalysed by branched-chain amino acid aminotransferase: QA639_07650.
(2) 4-Methyl-2-oxopentanoate + Enzyme N6-(lipoyl)lysine => [Dihydrolipoyllysine-residue (2-methylpropanoyl)transferase] S-(3-methylbutanoyl)dihydrolipoyllysine. 4-Methyl-2-oxopentanoate + Thiamin diphosphate <=> 3-Methyl-1-hydroxybutyl-ThPP + CO2 (R07601, EC 1.2.4.4). Catalysed by 2-oxoisovalerate dehydrogenase E1 component subunit alpha: pdhA (QA639_27385); 2-oxoisovalerate dehydrogenase E1 component subunit beta: QA639_27380. Then: 3-Methyl-1-hydroxybutyl-ThPP + Enzyme N6-(lipoyl)lysine <=> [Dihydrolipoyllysine-residue (2-methylpropanoyl)transferase] S-(3-methylbutanoyl)dihydrolipoyllysine + Thiamin diphosphate (R07602, EC 1.2.4.4). Catalysed by 2-oxoisovalerate dehydrogenase E1 component subunit alpha: pdhA; 2-oxoisovalerate dehydrogenase E1 component subunit beta: QA639_27380.
(3) [Dihydrolipoyllysine-residue (2-methylpropanoyl)transferase] S-(3-methylbutanoyl)dihydrolipoyllysine => 3-Methylbutanoyl-CoA + Enzyme N6-(dihydrolipoyl)lysine. 3-Methylbutanoyl-CoA + Enzyme N6-(dihydrolipoyl)lysine <=> CoA + [Dihydrolipoyllysine-residue (2-methylpropanoyl)transferase] S-(3-methylbutanoyl)dihydrolipoyllysine (R04097, EC 2.3.1.168). Catalysed by 2-oxoisovalerate dehydrogenase E2 component (dihydrolipoyl transacylase): QA639_27375.
(4) Enzyme N6-(dihydrolipoyl)lysine => Enzyme N6-(lipoyl)lysine. Enzyme N6-(dihydrolipoyl)lysine + NAD+ <=> Enzyme N6-(lipoyl)lysine + NADH + H+ (R07618, EC 1.8.1.4). Catalysed by dihydrolipoyl dehydrogenase: lpdA (QA639_02120), lpdA (QA639_23500).
(5) From the product of step 3: 3-Methylbutanoyl-CoA => 3-Methylcrotonyl-CoA. 3-Methylbutanoyl-CoA + FAD <=> 3-Methylcrotonyl-CoA + FADH2 (R04095, EC 1.3.8.4, 1.3.8.7). Catalysed by acyl-CoA dehydrogenase: QA639_37565, QA639_40475, QA639_01155, QA639_02825, QA639_03090, QA639_07455, QA639_08590, QA639_09950, QA639_11775, QA639_15170, QA639_15205, QA639_17590, QA639_17860, QA639_18355, QA639_18700, QA639_20085, QA639_26375, QA639_08785; isovaleryl-CoA dehydrogenase: QA639_21960.
(6) 3-Methylcrotonyl-CoA => 3-Methylglutaconyl-CoA. ATP + 3-Methylcrotonyl-CoA + HCO3- <=> ADP + Orthophosphate + 3-Methylglutaconyl-CoA (R04138, EC 6.4.1.4). Catalysed by 3-methylcrotonyl-CoA carboxylase alpha subunit: QA639_21970; 3-methylcrotonyl-CoA carboxylase beta subunit: QA639_33945, QA639_21965.
(7) 3-Methylglutaconyl-CoA <=> (S)-3-Hydroxy-3-methylglutaryl-CoA. (S)-3-Hydroxy-3-methylglutaryl-CoA <=> 3-Methylglutaconyl-CoA + H2O (R02085, EC 4.2.1.18). Catalysed by methylglutaconyl-CoA hydratase: QA639_40205.
(8) (S)-3-Hydroxy-3-methylglutaryl-CoA => Acetoacetate. (S)-3-Hydroxy-3-methylglutaryl-CoA <=> Acetyl-CoA + Acetoacetate (R01360, EC 4.1.3.4). Catalysed by hydroxymethylglutaryl-CoA lyase: QA639_00720, QA639_09945, QA639_21975.

Reaction sequence 2
(1) Propanoyl-CoA => (S)-Methylmalonyl-CoA. ATP + Propanoyl-CoA + HCO3- <=> ADP + Orthophosphate + (S)-Methylmalonyl-CoA (R01859, EC 6.4.1.3). Catalysed by propionyl-CoA carboxylase alpha subunit: QA639_37605, QA639_25580; propionyl-CoA carboxylase beta subunit: QA639_37610, QA639_25925; acetyl-CoA/propionyl-CoA/long-chain acyl-CoA carboxylase, biotin carboxylase, biotin carboxyl carrier protein: QA639_33935.
(2) (S)-Methylmalonyl-CoA <=> (R)-Methylmalonyl-CoA. (R)-Methylmalonyl-CoA <=> (S)-Methylmalonyl-CoA (R02765, EC 5.1.99.1). Catalysed by methylmalonyl-CoA/ethylmalonyl-CoA epimerase: mce (QA639_23985).
(3) (R)-Methylmalonyl-CoA <=> Succinyl-CoA (R00833, EC 5.4.99.2). Catalysed by methylmalonyl-CoA mutase: scpA (QA639_15825), QA639_15835.

Further reactions
  3-Methyl-2-oxobutanoic acid + Thiamin diphosphate => 2-Methyl-1-hydroxypropyl-ThPP. 3-Methyl-2-oxobutanoic acid + Thiamin diphosphate <=> 2-Methyl-1-hydroxypropyl-ThPP + CO2 (R07599, EC 1.2.4.4). Catalysed by 2-oxoisovalerate dehydrogenase E1 component subunit alpha: pdhA; 2-oxoisovalerate dehydrogenase E1 component subunit beta: QA639_27380.
  2-Methyl-1-hydroxypropyl-ThPP + Enzyme N6-(lipoyl)lysine <=> [Dihydrolipoyllysine-residue (2-methylpropanoyl)transferase] S-(2-methylpropanoyl)dihydrolipoyllysine + Thiamin diphosphate (R07600, EC 1.2.4.4). Catalysed by 2-oxoisovalerate dehydrogenase E1 component subunit alpha: pdhA; 2-oxoisovalerate dehydrogenase E1 component subunit beta: QA639_27380.
  (S)-3-Methyl-2-oxopentanoic acid + Thiamin diphosphate => 2-Methyl-1-hydroxybutyl-ThPP. (S)-3-Methyl-2-oxopentanoic acid + Thiamin diphosphate <=> 2-Methyl-1-hydroxybutyl-ThPP + CO2 (R07603, EC 1.2.4.4). Catalysed by 2-oxoisovalerate dehydrogenase E1 component subunit alpha: pdhA; 2-oxoisovalerate dehydrogenase E1 component subunit beta: QA639_27380.
  Enzyme N6-(lipoyl)lysine + 2-Methyl-1-hydroxybutyl-ThPP => [Dihydrolipoyllysine-residue (2-methylpropanoyl)transferase] S-(2-methylbutanoyl)dihydrolipoyllysine + Thiamin diphosphate. 2-Methyl-1-hydroxybutyl-ThPP + Enzyme N6-(lipoyl)lysine <=> [Dihydrolipoyllysine-residue (2-methylpropanoyl)transferase] S-(2-methylbutanoyl)dihydrolipoyllysine + Thiamin diphosphate (R07604, EC 1.2.4.4). Catalysed by 2-oxoisovalerate dehydrogenase E1 component subunit alpha: pdhA; 2-oxoisovalerate dehydrogenase E1 component subunit beta: QA639_27380.
  [Dihydrolipoyllysine-residue (2-methylpropanoyl)transferase] S-(2-methylbutanoyl)dihydrolipoyllysine => (S)-2-Methylbutanoyl-CoA + Enzyme N6-(dihydrolipoyl)lysine. (S)-2-Methylbutanoyl-CoA + Enzyme N6-(dihydrolipoyl)lysine <=> CoA + [Dihydrolipoyllysine-residue (2-methylpropanoyl)transferase] S-(2-methylbutanoyl)dihydrolipoyllysine (R03174, EC 2.3.1.168). Catalysed by 2-oxoisovalerate dehydrogenase E2 component (dihydrolipoyl transacylase): QA639_27375.
  (S)-2-Methylbutanoyl-CoA => 2-Methylbut-2-enoyl-CoA. (S)-2-Methylbutanoyl-CoA + Acceptor <=> 2-Methylbut-2-enoyl-CoA + Reduced acceptor (R03172, EC 1.3.8.7). Catalysed by acyl-CoA dehydrogenase: QA639_37565, QA639_40475, QA639_01155, QA639_02825, QA639_03090, QA639_07455, QA639_08590, QA639_09950, QA639_11775, QA639_15170, QA639_15205, QA639_17590, QA639_17860, QA639_18355, QA639_18700, QA639_20085, QA639_26375, QA639_08785.
  2-Methylbut-2-enoyl-CoA => (2S,3S)-3-Hydroxy-2-methylbutanoyl-CoA. (2S,3S)-3-Hydroxy-2-methylbutanoyl-CoA <=> 2-Methylbut-2-enoyl-CoA + H2O (R04204, EC 4.2.1.17). Catalysed by enoyl-CoA hydratase: QA639_15750; 3-hydroxyacyl-CoA dehydrogenase / enoyl-CoA hydratase / 3-hydroxybutyryl-CoA epimerase: QA639_38940, QA639_10995.
  (2S,3S)-3-Hydroxy-2-methylbutanoyl-CoA <=> 2-Methylacetoacetyl-CoA. (2S,3S)-3-Hydroxy-2-methylbutanoyl-CoA + NAD+ <=> 2-Methylacetoacetyl-CoA + NADH + H+ (R04203, EC 1.1.1.35). Catalysed by 3-hydroxyacyl-CoA dehydrogenase / enoyl-CoA hydratase / 3-hydroxybutyryl-CoA epimerase: QA639_38940, QA639_10995.
  Acetyl-CoA <=> Acetoacetyl-CoA. 2 Acetyl-CoA <=> CoA + Acetoacetyl-CoA (R00238, EC 2.3.1.9). Catalysed by acetyl-CoA C-acetyltransferase: QA639_30600, QA639_36280, QA639_38945, QA639_39290, QA639_39605, QA639_41030, QA639_08235, QA639_10990, QA639_15145, QA639_18680, QA639_18775, QA639_25850.
  [Dihydrolipoyllysine-residue (2-methylpropanoyl)transferase] S-(2-methylpropanoyl)dihydrolipoyllysine => 2-Methylpropanoyl-CoA + Enzyme N6-(dihydrolipoyl)lysine. 2-Methylpropanoyl-CoA + Enzyme N6-(dihydrolipoyl)lysine <=> CoA + [Dihydrolipoyllysine-residue (2-methylpropanoyl)transferase] S-(2-methylpropanoyl)dihydrolipoyllysine (R02662, EC 2.3.1.168). Catalysed by 2-oxoisovalerate dehydrogenase E2 component (dihydrolipoyl transacylase): QA639_27375.
  2-Methylpropanoyl-CoA => 2-Methylprop-2-enoyl-CoA. 2-Methylpropanoyl-CoA + Acceptor <=> 2-Methylprop-2-enoyl-CoA + Reduced acceptor (R02661, EC 1.3.8.7). Catalysed by acyl-CoA dehydrogenase: QA639_37565, QA639_40475, QA639_01155, QA639_02825, QA639_03090, QA639_07455, QA639_08590, QA639_09950, QA639_11775, QA639_15170, QA639_15205, QA639_17590, QA639_17860, QA639_18355, QA639_18700, QA639_20085, QA639_26375, QA639_08785.
  2-Methylprop-2-enoyl-CoA => (S)-3-Hydroxyisobutyryl-CoA. 2-Methylprop-2-enoyl-CoA + H2O <=> (S)-3-Hydroxyisobutyryl-CoA (R04224, EC 4.2.1.17). Catalysed by enoyl-CoA hydratase: QA639_15750; 3-hydroxyacyl-CoA dehydrogenase / enoyl-CoA hydratase / 3-hydroxybutyryl-CoA epimerase: QA639_38940, QA639_10995.
  (S)-3-Hydroxyisobutyrate <=> (S)-Methylmalonate semialdehyde. (S)-3-Hydroxyisobutyrate + NAD+ <=> (S)-Methylmalonate semialdehyde + NADH + H+ (R05066, EC 1.1.1.31). Catalysed by 3-hydroxyisobutyrate dehydrogenase: QA639_39890, QA639_18090, mmsB (QA639_18845), QA639_02590, QA639_20505.
  (S)-Methylmalonate semialdehyde => Methylmalonate. (S)-Methylmalonate semialdehyde + NAD+ + H2O <=> Methylmalonate + NADH + H+ (R03869, EC 1.2.1.3). Catalysed by aldehyde dehydrogenase (NAD+): QA639_06895, QA639_11660, QA639_12970, QA639_14560, QA639_14630.
  Methylmalonate => (R)-Methylmalonyl-CoA. Methylmalonate + CoA + ATP <=> (R)-Methylmalonyl-CoA + AMP + Diphosphate (R03383, EC 6.2.1.-). Catalysed by malonyl-CoA/methylmalonyl-CoA synthetase: QA639_01800.
  3-Methylcrotonyl-CoA <=> 3-Hydroxyisovaleryl-CoA. 3-Hydroxyisovaleryl-CoA <=> 3-Methylcrotonyl-CoA + H2O (R04137, EC 4.2.1.17). Catalysed by enoyl-CoA hydratase: QA639_15750; 3-hydroxyacyl-CoA dehydrogenase / enoyl-CoA hydratase / 3-hydroxybutyryl-CoA epimerase: QA639_38940, QA639_10995.
  Acetoacetate <=> Acetoacetyl-CoA. Succinyl-CoA + Acetoacetate <=> Succinate + Acetoacetyl-CoA (R00410, EC 2.8.3.5). Catalysed by 3-oxoacid CoA-transferase subunit A: QA639_06315; 3-oxoacid CoA-transferase subunit B: QA639_06320.
  Acetoacetate => Acetoacetyl-CoA. ATP + Acetoacetate + CoA <=> AMP + Diphosphate + Acetoacetyl-CoA (R01357, EC 6.2.1.16). Catalysed by acetoacetyl-CoA synthetase: QA639_02365.
  L-Valine <=> 3-Methyl-2-oxobutanoic acid. L-Valine + 2-Oxoglutarate <=> 3-Methyl-2-oxobutanoic acid + L-Glutamate (R01214, EC 2.6.1.42). Catalysed by branched-chain amino acid aminotransferase: QA639_07650.
  2-Methyl-3-oxopropanoate => Propanoyl-CoA. 2-Methyl-3-oxopropanoate + CoA + NAD+ <=> Propanoyl-CoA + CO2 + NADH + H+ (R00922, EC 1.2.1.27). Catalysed by malonate-semialdehyde dehydrogenase (acetylating) / methylmalonate-semialdehyde dehydrogenase: QA639_18830.
  L-Isoleucine <=> (S)-3-Methyl-2-oxopentanoic acid. L-Isoleucine + 2-Oxoglutarate <=> (S)-3-Methyl-2-oxopentanoic acid + L-Glutamate (R02199, EC 2.6.1.42). Catalysed by branched-chain amino acid aminotransferase: QA639_07650.
  L-3-Aminoisobutanoate <=> (S)-Methylmalonate semialdehyde. L-Alanine + (S)-Methylmalonate semialdehyde <=> Pyruvate + L-3-Aminoisobutanoate (R04187, EC 2.6.1.18). Catalysed by beta-alanine--pyruvate transaminase: QA639_32890.

The pathway described above: Valine, leucine and isoleucine degradation - Bradyrhizobium pachyrhizi
KEGG pathway bpah00280
Class: Metabolism > Amino acid metabolism

Modules complete in this genome
  Leucine degradation, leucine => acetoacetate + acetyl-CoA (M00036)
  Propanoyl-CoA metabolism, propanoyl-CoA => succinyl-CoA (M00741)
